Protein homeostasis > protein quality control > ER Quality Control (ERQC) machinery > BiP chaperone system > co-chaperone (ERdj3a)
Salvia bowleyana, MapMan bin assignment (PLAZA 5.0)

Identifier: 19.1.1.2.2
Parent bin: Protein homeostasis > protein quality control > ER Quality Control (ERQC) machinery > BiP chaperone system

Genes assigned to this bin (1):
- SalBow5G2678
